Colchicine metabolic pathway
Organism: Equus caballus. WikiPathways WP2536.
This pathway was inferred from Homo sapiens pathway WP2536.gpml (WP2536_r141116) with a 100.0% conversion rate.
Classified as: phase I biotransformation pathway via cytochrome P450; xenobiotic metabolic pathway

P450-mediated biotransformation pathway of colchicine with the CYP3A4, while colchicine inhibits the expression of this enzyme.

How the pathway is wired:
- Colchicine -> 3DMC (catalysed by CYP3A94 (CYP3A97); PMID 8960070)
- Colchicine -| CYP3A94 (CYP3A97) (PMID 12815172)
- Colchicine -> 2DMC (catalysed by CYP3A94 (CYP3A97); PMID 8960070)

Members (1): CYP3A97

Compounds: Colchicine, 3DMC, 2DMC

References:
- Dvorak Z et al. (2003) Colchicine down-regulates cytochrome P450 2B6, 2C8, 2C9, and 3A4 in human hepatocytes by affecting their glucocorticoid receptor-mediated regulation. Mol Pharmacol. PMID 12815172
- Tateishi T et al. (1997) Colchicine biotransformation by human liver microsomes. Identification of CYP3A4 as the major isoform responsible for colchicine demethylation. Biochem Pharmacol. PMID 8960070